Organism: Streptomyces bingchenggensis BCW-1. Proteins placed by automatic annotation (unreviewed entries).

Sub-pathway: NH(3) and pyruvate from L-alanine
Step 1 of 1: alanine dehydrogenase (EC 1.4.1.1). Genes: ald (SBI_08238, D7BR06)
  L-alanine + NAD(+) + H2O = pyruvate + NH4(+) + NADH + H(+) [RHEA:18405]

Pathway: L-alanine degradation via dehydrogenase pathway (amino-acid degradation) in Streptomyces bingchenggensis BCW-1.
